Amino acid metabolism > biosynthesis > shikimate family > tryptophan > tryptophan synthase heterodimer > subunit beta
Schrenkiella parvula, MapMan bin assignment (PLAZA 5.0)

Identifier: 4.1.5.3.5.2
Parent bin: Amino acid metabolism > biosynthesis > shikimate family > tryptophan > tryptophan synthase heterodimer

Genes assigned to this bin (2):
- Sp6g16750
- Sp7g25040
